Malonyl-CoA biosynthesis in Clostridium sulfidigenes

Class: Lipid metabolism. Proteins placed by automatic annotation (unreviewed entries).

Sub-pathway: malonyl-CoA from acetyl-CoA
Step 1 of 1: biotin carboxylase (EC 6.3.4.14). Genes: IO99_14840 (A0A084J8W8)
  N(6)-biotinyl-L-lysyl-[protein] + hydrogencarbonate + ATP = N(6)-carboxybiotinyl-L-lysyl-[protein] + ADP + phosphate + H(+) [RHEA:13501]
Step 1 of 1: acetyl-CoA carboxytransferase (EC 2.1.3.15). Genes: accD (IO99_14845, A0A084J8W9), accA (IO99_14850, A0A084J8X0)
  N(6)-carboxybiotinyl-L-lysyl-[protein] + acetyl-CoA = N(6)-biotinyl-L-lysyl-[protein] + malonyl-CoA [RHEA:54728]
